One subsystem of EMBL GEMs Clostridium uliginosum DSM 12992, a genome-scale metabolic model of Clostridium uliginosum DSM 12992: 4 reactions and 2 genes.
The model file names no subsystems; reactions are grouped by the subsystem or pathway that their identifiers have in BiGG, VMH, KEGG or MetaCyc, so a group may be only a fragment of its pathway.

1. 2 Methylprop 2 enoyl CoA  2 Methylbut 2 enoyl CoA, EC 4.2.1.17
   H2O + Trans-2-Methylbut-2-enoyl-CoA <=> (S)-3-Hydroxy-2-methylbutyryl-CoA  (cytosol)
   Genes: WP_090088855.1

2. 3 hydroxyacyl CoA dehydrogenase  2 Methylacetoacetyl CoA, EC 1.1.1.35
   Nicotinamide adenine dinucleotide + (S)-3-Hydroxy-2-methylbutyryl-CoA <=> H+ + Nicotinamide adenine dinucleotide - reduced + 2-Methyl-3-acetoacetyl-CoA  (cytosol)

3. 2-Methylacetyl-CoA thiolase, EC 2.3.1.9
   Coenzyme A + 2-Methyl-3-acetoacetyl-CoA => Acetyl-CoA + Propanoyl-CoA  (cytosol)
   Genes: WP_090088498.1

4. 2-oxoisovalerate dehydrogenase (acylating; 3-methyl-2-oxopentanoate), EC 1.2.1.25
   (S)-3-Methyl-2-oxopentanoate + Coenzyme A + Nicotinamide adenine dinucleotide => CO2 + Nicotinamide adenine dinucleotide - reduced + 2-Methylbutanoyl-CoA  (cytosol)

Genes: WP_090088855.1, WP_090088498.1

Subsystem: Valine, leucine and isoleucine degradation